Organism: Mycobacterium stomatepiae. Proteins placed by automatic annotation (unreviewed entries).

Other members. Genes: pgsA2_1 (MSTO_07750, A0A7I7Q2D6), pgsA2_2 (MSTO_16120, A0A7I7Q5W0)

Pathway: phospholipid metabolism (lipid metabolism) in Mycobacterium stomatepiae.
